KBase model GCF_000146065.2: Pantothenate and CoA biosynthesis
Organism: Candidatus Cloacimonas acidaminivorans str. Evry
13 reactions and 6 genes.
The model file names no subsystems; reactions are grouped by the subsystem or pathway that their identifiers have in BiGG, VMH, KEGG or MetaCyc, so a group may be only a fragment of its pathway.

- CoA + apo-ACP <=> Adenosine 3-5-bisphosphate + ACP in the cytosol. CoA:apo-[acyl-carrier-protein] pantetheinephosphotransferase (EC 2.7.8.-, 2.7.8.7), encoded by CLOAM_RS06900.
- Adenosine 3-5-bisphosphate + 2 H+ + Phosphopantetheine => H2O + CoA in the cytosol. acyl carrier protein synthase, mitochondrial, no gene assigned.
- ATP + PAN <=> ADP + H+ + 4-phosphopantothenate in the cytosol. ATP:pantothenate 4'-phosphotransferase (EC 2.7.1.33), encoded by CLOAM_RS05445.
- CTP + L-Cysteine + 4-phosphopantothenate => PPi + CMP + 2 H+ + (R)-4'-Phosphopantothenoyl-L-cysteine in the cytosol. (R)-4'-Phosphopantothenate:L-cysteine ligase (EC 6.3.2.5), encoded by CLOAM_RS06795.
- H+ + (R)-4'-Phosphopantothenoyl-L-cysteine => CO2 + Phosphopantetheine in the cytosol. N-[(R)-4'-Phosphopantothenoyl]-L-cysteine carboxy-lyase (EC 4.1.1.36), encoded by CLOAM_RS06795.
- ATP + Phosphopantetheine <=> PPi + Dephospho-CoA in the cytosol. ATP:pantetheine-4'-phosphate adenylyltransferase (EC 2.7.7.3), encoded by CLOAM_RS05150.
- ATP + Dephospho-CoA => ADP + CoA + H+ in the cytosol. ATP:dephospho-CoA 3'-phosphotransferase (EC 2.7.1.24), encoded by CLOAM_RS04675.
- ATP + L-Cysteine + 4-phosphopantothenate => PPi + AMP + 2 H+ + (R)-4'-Phosphopantothenoyl-L-cysteine in the cytosol. (R)-4'-Phosphopantothenate:L-cysteine ligase (EC 6.3.2.5, 6.3.2.51), encoded by CLOAM_RS06795.
- 2 Pyruvate + H+ => CO2 + ALCTT in the cytosol. pyruvate:pyruvate acetaldehydetransferase (decarboxylating) (EC 2.2.1.6), no gene assigned.
- NADPH + H+ + ALCTT => NADP + 2,3-Dihydroxy-isovalerate in the cytosol. 2,3-Dihydroxy-3-methylbutanoate:NADP+ oxidoreductase (isomerizing) (EC 1.1.1.86), no gene assigned.
- 2,3-Dihydroxy-isovalerate => H2O + 3-Methyl-2-oxobutanoate in the cytosol. 2,3-Dihydroxy-3-methylbutanoate hydro-lyase (EC 4.2.1.9), no gene assigned.
- H2O + 3-Methyl-2-oxobutanoate + 5-10-Methylenetetrahydrofolate <=> Tetrahydrofolate + 2-Dehydropantoate in the cytosol. 5,10-Methylenetetrahydrofolate:3-methyl-2-oxobutanoate hydroxymethyltransferase (EC 2.1.2.11), encoded by CLOAM_RS07705.
- NADPH + H+ + 2-Dehydropantoate => NADP + Pantoate in the cytosol. (R)-Pantoate:NADP+ 2-oxidoreductase (EC 1.1.1.169), no gene assigned.

Genes: CLOAM_RS06795, CLOAM_RS04675, CLOAM_RS05150, CLOAM_RS06900, CLOAM_RS05445, CLOAM_RS07705